# Wnt signaling, canonical pathway

Organism: Heterocephalus glaber
Source: Rat Genome Database Pathway Ontology annotations
Evidence codes: ISO sequence orthology

The Wnt signaling pathway is involved in many developmental processes. In the conventional or canonical Wnt pathway, beta-catenin is a central component required for the transcriptional control of Wnt signaling target genes.

Genes annotated directly (63):
- Wnt8a (Wnt family member 8A): ISO PMID:18765832
- Wnt9a (Wnt family member 9A): ISO PMID:16818445; ISO PMID:18765832
- Axin2 (axin 2): ISO PMID:18432252
- Tcf7l1 (transcription factor 7 like 1): ISO PMID:10528152
- Wnt7b (Wnt family member 7B): ISO PMID:15923619; ISO PMID:16164600; ISO PMID:18765832
- Lrp6 (LDL receptor related protein 6): ISO from PID; ISO PMID:18432252
- Fzd10 (frizzled class receptor 10): ISO PMID:15923619
- Rspo3 (R-spondin 3): ISO PMID:23151663
- LOC101699407 (R-spondin-4): ISO PMID:23151663
- Wnt9b (Wnt family member 9B): ISO PMID:18765832
- Porcn (porcupine O-acyltransferase): ISO PMID:23439944
- Lgr5 (leucine rich repeat containing G protein-coupled receptor 5): ISO PMID:23085770
- Wnt4 (Wnt family member 4): ISO PMID:18765832
- Wnt3 (Wnt family member 3): ISO PMID:18765832
- Wnt16 (Wnt family member 16): ISO PMID:18765832
- Lgr4 (leucine rich repeat containing G protein-coupled receptor 4): ISO PMID:23085770
- Dkk4 (dickkopf Wnt signaling pathway inhibitor 4): ISO PMID:17143291
- Axin1 (axin 1): ISO from PID; ISO PMID:18432252
- Csnk1a1 (casein kinase 1 alpha 1): ISO PMID:18432252
- Wnt5a (Wnt family member 5A): ISO PMID:18765832
- Wnt2b (Wnt family member 2B): ISO PMID:18765832
- Ndp (norrin cystine knot growth factor NDP): ISO PMID:23085770
- Dkk1 (dickkopf Wnt signaling pathway inhibitor 1): ISO PMID:17143291
- Wif1 (Wnt inhibitory factor 1): ISO PMID:18432252
- Sfrp5 (secreted frizzled related protein 5): ISO PMID:23085770
- Tcf7l2 (transcription factor 7 like 2): ISO PMID:10528152
- Sost (sclerostin): ISO PMID:23085770
- Dkk2 (dickkopf Wnt signaling pathway inhibitor 2): ISO PMID:17143291
- Znrf3 (zinc and ring finger 3): ISO PMID:23151663
- Dvl1 (dishevelled segment polarity protein 1): ISO from PID; ISO PMID:16478782
- Wnt10b (Wnt family member 10B): ISO PMID:16477437
- Tsc2 (TSC complex subunit 2): ISO PMID:12511557
- Sfrp2 (secreted frizzled related protein 2): ISO PMID:23085770
- Wnt10a (Wnt family member 10A): ISO PMID:18765832
- Fzd1 (frizzled class receptor 1): ISO PMID:15923619
- Gsk3b (glycogen synthase kinase 3 beta): ISO from PID; ISO PMID:16478782; ISO PMID:18432252
- Wnt7a (Wnt family member 7A): ISO PMID:16164600; ISO PMID:18765832
- Sfrp4 (secreted frizzled related protein 4): ISO PMID:23085770
- Rspo1 (R-spondin 1): ISO PMID:23151663
- Ctnnb1 (catenin beta 1): ISO from PID; ISO PMID:16478782; ISO PMID:18432252
- Wnt6 (Wnt family member 6): ISO PMID:18765832
- Lrp5 (LDL receptor related protein 5): ISO PMID:15923619; ISO PMID:18432252
- Wnt5b (Wnt family member 5B): ISO PMID:18765832
- Tcf7 (transcription factor 7): ISO PMID:10528152
- Smarca4 (SWI/SNF related BAF chromatin remodeling complex subunit ATPase 4): ISO PMID:16793760
- Lef1 (lymphoid enhancer binding factor 1): ISO PMID:10528152; ISO PMID:18432252
- Wnt8b (Wnt family member 8B): ISO PMID:18765832
- Rspo2 (R-spondin 2): ISO PMID:23151663
- Frzb (frizzled related protein): ISO PMID:23085770
- Kremen1 (kringle containing transmembrane protein 1): ISO PMID:17143291
- Csnk1g1 (casein kinase 1 gamma 1): ISO from PID; ISO PMID:18432252
- Wnt1 (Wnt family member 1): ISO PMID:18765832
- Btrc (beta-transducin repeat containing E3 ubiquitin protein ligase): ISO PMID:18432252
- Sfrp1 (secreted frizzled related protein 1): ISO PMID:23085770
- Rnf43 (ring finger protein 43): ISO PMID:23151663
- Crebbp (CREB binding lysine acetyltransferase): ISO PMID:16793760
- Wnt11 (Wnt family member 11): ISO PMID:18765832
- Wnt3a (Wnt family member 3A): ISO from PID; ISO PMID:15789446; ISO PMID:18765832
- Sostdc1 (sclerostin domain containing 1): ISO PMID:23085770
- Wnt2 (Wnt family member 2): ISO PMID:18765832
- Kremen2 (kringle containing transmembrane protein 2): ISO PMID:17143291
- Wls (Wnt ligand secretion mediator): ISO PMID:23439944
- Apc (APC regulator of Wnt signaling pathway): ISO from PID; ISO PMID:18432252

Genes annotated directly: ISO from PID (12):
Fzd5, Cav1, Gsk3a, Cul3, Pi4k2a, Dvl3, Nkd2, Klhl12, Ranbp3, Ppp2r5a, Pip5k1b, Dvl2

Further genes annotated to more specific terms (1):
- Map3k1 (mitogen-activated protein kinase kinase kinase 1)

Identifier: PW:0000201
Parent terms: is a Wnt signaling pathway
Child terms with annotated genes: altered Wnt signaling, canonical pathway (8)
